A KEGG organism pathway
Organism: Geobacter metallireducens (Prokaryotes > Bacteria > Thermodesulfobacteriota > Geobacter)
Derived from the reference map by orthology, which does not show that the pathway is active here.

Reaction sequence 1 (genes listed for only part of it)
(1) Sulfur-carrier protein => Adenylyl-[sulfur-carrier protein]. Reaction R07459. No gene is listed for this step.
(2) Adenylyl-[sulfur-carrier protein] => Thiocarboxy-[sulfur-carrier protein]. Reaction R07461. No gene is listed for this step.
(3) New starting compound: L-Tyrosine => Iminoglycine. Reaction R10246. No gene is listed for this step.
(4) 1-Deoxy-D-xylulose 5-phosphate + Iminoglycine + Thiocarboxy-[sulfur-carrier protein] => 2-[(2R,5Z)-2-Carboxy-4-methylthiazol-5(2H)-ylidene]ethyl phosphate. 1-Deoxy-D-xylulose 5-phosphate + Iminoglycine + Thiocarboxy-[sulfur-carrier protein] <=> 2-[(2R,5Z)-2-Carboxy-4-methylthiazol-5(2H)-ylidene]ethyl phosphate + Sulfur-carrier protein + 2 H2O (R10247, EC 2.8.1.10). Catalysed by thiazole synthase: thiG (Gmet_2934).
(5) 2-[(2R,5Z)-2-Carboxy-4-methylthiazol-5(2H)-ylidene]ethyl phosphate => 2-(2-Carboxy-4-methylthiazol-5-yl)ethyl phosphate. Reaction R09977. No gene is listed for this step.
(6) New starting compound: Aminoimidazole ribotide => 4-Amino-2-methyl-5-(phosphooxymethyl)pyrimidine. Aminoimidazole ribotide + S-Adenosyl-L-methionine <=> 4-Amino-2-methyl-5-(phosphooxymethyl)pyrimidine + 5'-Deoxyadenosine + L-Methionine + Formate + CO (R03472, EC 4.1.99.17). Catalysed by phosphomethylpyrimidine synthase: thiC-1 (Gmet_2910).
(7) 4-Amino-2-methyl-5-(phosphooxymethyl)pyrimidine => 4-Amino-5-hydroxymethyl-2-methylpyrimidine diphosphate. ATP + 4-Amino-2-methyl-5-(phosphooxymethyl)pyrimidine <=> ADP + 4-Amino-5-hydroxymethyl-2-methylpyrimidine diphosphate (R04509, EC 2.7.4.7). Catalysed by hydroxymethylpyrimidine kinase / phosphomethylpyrimidine kinase / thiamine-phosphate diphosphorylase: thiE_thiD (Gmet_2909).
(8) 4-Amino-5-hydroxymethyl-2-methylpyrimidine diphosphate + 2-(2-Carboxy-4-methylthiazol-5-yl)ethyl phosphate => Thiamin monophosphate. 4-Amino-5-hydroxymethyl-2-methylpyrimidine diphosphate + 2-(2-Carboxy-4-methylthiazol-5-yl)ethyl phosphate <=> Thiamin monophosphate + Diphosphate + CO2 (R10712, EC 2.5.1.3). Catalysed by thiamine-phosphate pyrophosphorylase: tenI (Gmet_2935); hydroxymethylpyrimidine kinase / phosphomethylpyrimidine kinase / thiamine-phosphate diphosphorylase: thiE_thiD.
(9) Thiamin monophosphate => Thiamin diphosphate. ATP + Thiamin monophosphate <=> ADP + Thiamin diphosphate (R00617, EC 2.7.4.16). Catalysed by thiamine-monophosphate kinase: thiL (Gmet_3213).

Reaction sequence 2 (genes listed for only part of it)
(1) 5-(2-Hydroxyethyl)-4-methylthiazole => 4-Methyl-5-(2-phosphooxyethyl)thiazole. Reaction R04448. No gene is listed for this step.
(2) New starting compound: 4-Amino-5-hydroxymethyl-2-methylpyrimidine => 4-Amino-2-methyl-5-(phosphooxymethyl)pyrimidine. ATP + 4-Amino-5-hydroxymethyl-2-methylpyrimidine <=> ADP + 4-Amino-2-methyl-5-(phosphooxymethyl)pyrimidine (R03471, EC 2.7.1.49). Catalysed by hydroxymethylpyrimidine kinase / phosphomethylpyrimidine kinase / thiamine-phosphate diphosphorylase: thiE_thiD.
(3) 4-Amino-2-methyl-5-(phosphooxymethyl)pyrimidine => 4-Amino-5-hydroxymethyl-2-methylpyrimidine diphosphate. Reaction R04509 (thiE_thiD), as in step 7 of reaction sequence 1.
(4) 4-Amino-5-hydroxymethyl-2-methylpyrimidine diphosphate + 4-Methyl-5-(2-phosphooxyethyl)thiazole => Thiamin monophosphate. 4-Amino-5-hydroxymethyl-2-methylpyrimidine diphosphate + 4-Methyl-5-(2-phosphooxyethyl)thiazole <=> Diphosphate + Thiamin monophosphate (R03223, EC 2.5.1.3). Catalysed by thiamine-phosphate pyrophosphorylase: tenI; hydroxymethylpyrimidine kinase / phosphomethylpyrimidine kinase / thiamine-phosphate diphosphorylase: thiE_thiD.

Further reactions
- Thiamin monophosphate => Thiamine. Thiamin monophosphate + H2O <=> Thiamine + Orthophosphate (R02135, EC 3.1.3.100). Catalysed by ribosome biogenesis GTPase / thiamine phosphate phosphatase: rsgA (Gmet_0794).
- Thiamin diphosphate => Thiamin monophosphate. Thiamin diphosphate + H2O <=> Thiamin monophosphate + Orthophosphate (R00615, EC 3.6.1.-). Catalysed by ribosome biogenesis GTPase / thiamine phosphate phosphatase: rsgA.
- Thiamin diphosphate => Thiamin triphosphate. Thiamin diphosphate + ADP <=> Thiamin triphosphate + AMP (R11319, EC 2.7.4.3). Catalysed by adenylate kinase: adk (Gmet_0647).
- D-Glyceraldehyde 3-phosphate + Pyruvate => 1-Deoxy-D-xylulose 5-phosphate. Pyruvate + D-Glyceraldehyde 3-phosphate <=> 1-Deoxy-D-xylulose 5-phosphate + CO2 (R05636, EC 2.2.1.7). Catalysed by 1-deoxy-D-xylulose-5-phosphate synthase: dxs-2 (Gmet_1934), dxs-1 (Gmet_2822).
- [Enzyme]-cysteine + L-Cysteine => [Enzyme]-S-sulfanylcysteine. [Enzyme]-cysteine + L-Cysteine <=> [Enzyme]-S-sulfanylcysteine + L-Alanine (R07460, EC 2.8.1.7). Catalysed by cysteine desulfurase: nifS-2 (Gmet_0872), nifS-1 (Gmet_0992).

Name of this pathway: Thiamine metabolism - Geobacter metallireducens
KEGG pathway gme00730
Class: Metabolism > Metabolism of cofactors and vitamins
